One subsystem of 1776385.3 (emmamglass/ProbioticsAndWomensHealth), a genome-scale metabolic model of Clostridium massiliodielmoense: 6 reactions and 10 genes.
The model file names no subsystems; reactions are grouped by the subsystem or pathway that their identifiers have in BiGG, VMH, KEGG or MetaCyc, so a group may be only a fragment of its pathway.
Gene identifiers with a prefix, such as ccoh:SAMEA4530647_0748, appear to be sequence matches in KEGG and can belong to other species.

1. Undecaprenyl-diphosphate phosphohydrolase, EC 3.6.1.27
   Bactoprenyl diphosphate + H2O -> Phosphate + 2 H+ + Undecaprenylphosphate  (cytosol)
   Genes: ccoh:SAMEA4530647_0748 or cno:NT01CX_0158

2. Udpmurac(Oyl-L-Ala-D-Gamma-Glu-L-Lys-D-Ala-D-Ala):Undecaprenyl-Phosphate Phospho-N-Acetylmuramoyl-Pentapeptide-Transferase, EC 2.7.8.13
   UDPMurAc(oyl-L-Ala-D-gamma-Glu-L-Lys-D-Ala-D-Ala) + Undecaprenylphosphate <-> MurAc(oyl-L-Ala-D-gamma-Glu-L-Lys-D-Ala-D-Ala)-diphospho- undecaprenol + UMP  (cytosol)
   Genes: cno:NT01CX_1939

3. Udp-N-Acetylmuramoyl-L-Alanyl-Gamma-D-Glutamyl-Meso-2,6-Diaminopimeloyl-D-Alanyl-D-Alanine:Undecaprenyl-Phosphate Phospho-N-Acetylmuramoyl-Pentapeptide-Transferase, EC 2.7.8.13
   UDP-N-acetylmuramoyl-L-alanyl-D-glutamyl-6-carboxy-L-lysyl-D-alanyl- D-alanine + Undecaprenylphosphate <-> UMP + Undecaprenyl-diphospho-N-acetylmuramoyl-L-alanyl-D-glutamyl-meso-2-6-diaminopimeloyl-D-alanyl-D-alanine  (cytosol)
   Genes: cno:NT01CX_1939

4. Udp-N-Acetyl-D-Glucosamine:Undecaprenyl-Diphospho-N-Acetylmuramoyl-L-Alanyl-Gamma-D-Glutamyl-Meso-2,6-Diaminopimeloyl-D-Alanyl-D-Alanine 4-Beta-N-Acetylglucosaminlytransferase, EC 2.4.1.227
   Undecaprenyl-diphospho-N-acetylmuramoyl-L-alanyl-D-glutamyl-meso-2-6-diaminopimeloyl-D-alanyl-D-alanine + UDP-N-acetylglucosamine <-> Undecaprenyl-diphospho-N-acetylmuramoyl--N-acetylglucosamine-L-ala-D-glu-meso-2-6-diaminopimeloyl-D-ala-D-ala + UDP  (cytosol)
   Genes: cno:NT01CX_2311 or lxy:O159_16300

5. Udp-N-Acetyl-D-Glucosamine:N-Acetyl-Alpha-D-Muramyl(Oyl-L-Ala-Gamma-D-Glu-L-Lys-D-Ala-D-Ala)-Diphosphoundecaprenol 4-Beta-N-Acetylglucosaminlytransferase, EC 2.4.1.227
   MurAc(oyl-L-Ala-D-gamma-Glu-L-Lys-D-Ala-D-Ala)-diphospho- undecaprenol + UDP-N-acetylglucosamine <-> Undecaprenyl-diphospho-N-acetylmuramoyl-(N-acetylglucosamine)-L-alanyl-gamma-D-glutamyl-L-lysyl-D-alanyl-D-alanine + UDP  (cytosol)
   Genes: cno:NT01CX_2311 or lxy:O159_16300

6. Udp-N-Acetylmuramoyl-L-Alanyl-D-Glutamyl-L-Lysine:Alanyl-D-Alanine Ligase (Adp-Forming), EC 6.3.2.10
   UDP-N-acetylmuramoyl-L-alanyl-D-glutamyl-L-lysine + ATP + Ala-Ala <-> UDP-N-acetylmuramoyl-L-alanyl-D-glutamyl-L-lysyl-D-alanyl-D-alanine + ADP + Phosphate + H+  (cytosol)
   Genes: hmo:HM1_1592 or halk:CUU95_12670 or dsf:UWK_01734 or slac:SKTS_14590 or cno:NT01CX_1938

Genes: cno:NT01CX_2311, lxy:O159_16300, ccoh:SAMEA4530647_0748, cno:NT01CX_0158, cno:NT01CX_1939, hmo:HM1_1592, halk:CUU95_12670, dsf:UWK_01734, slac:SKTS_14590, cno:NT01CX_1938

Subsystem: Peptidoglycan biosynthesis